Coenzyme F420 biosynthesis in Saccharothrix violaceirubra

Class: Cofactor biosynthesis. Proteins placed by automatic annotation (unreviewed entries).

Member: phosphoenolpyruvate guanylyltransferase (EC 2.7.7.105). Genes: fbiD (F4559_001237, A0A7W7SZM8)
  phosphoenolpyruvate + GTP + H(+) = enolpyruvoyl-2-diphospho-5'-guanosine + diphosphate [RHEA:30519]
